gpc5
Organism: Xenopus tropicalis

Ligands in cell-cell communication lists:
- lrrtm4: listed by ConnectomeDB2025; inferred from the human pair; PMID 23911103
- shh: listed by ConnectomeDB2025; inferred from the human pair; PMID 21339334
- wnt3a: listed by ConnectomeDB2025; inferred from the human pair; PMID 27157618